# Photosynthesis > calvin cycle > ribulose-1,5-bisphosphat carboxylase/oxygenase (RuBisCo) activity > RuBisCo assembly > CPN60 assembly chaperone complex

Organism: Chondrus crispus
Source: MapMan bin assignment (Mercator4 X4, Ensembl Plants 39)

Photosynthesis > calvin cycle > ribulose-1,5-bisphosphat carboxylase/oxygenase (RuBisCo) activity > RuBisCo assembly > CPN60 assembly chaperone complex > CPN60a component (2):
- groEL (60 kDa chaperonin)
- CHC_T00010148001 (Chaperonine 60)

Identifier: 1.2.1.2.1
Parent bin: Photosynthesis > calvin cycle > ribulose-1,5-bisphosphat carboxylase/oxygenase (RuBisCo) activity > RuBisCo assembly
Child terms with annotated genes: Photosynthesis > calvin cycle > ribulose-1,5-bisphosphat carboxylase/oxygenase (RuBisCo) activity > RuBisCo assembly > CPN60 assembly chaperone complex > CPN60a component (2)
